Riboflavin biosynthesis in Shewanella hanedai

Class: Cofactor biosynthesis. Proteins placed by automatic annotation (unreviewed entries).

Sub-pathway: 2-hydroxy-3-oxobutyl phosphate from D-ribulose 5-phosphate
Step 1 of 1: 3,4-dihydroxy-2-butanone-4-phosphate synthase (EC 4.1.99.12). Genes: ribB (FN961_21560, A0A553JIE7), ribB (FN961_14810, A0A553JM60)
  D-ribulose 5-phosphate = (2S)-2-hydroxy-3-oxobutyl phosphate + formate + H(+) [RHEA:18457]

Sub-pathway: 5-amino-6-(D-ribitylamino)uracil from GTP
Step 1 of 4: GTP cyclohydrolase II (EC 3.5.4.25). Genes: ribA (FN961_20695, A0A553JJ35)
  GTP + 4 H2O = 2,5-diamino-6-hydroxy-4-(5-phosphoribosylamino)-pyrimidine + formate + 2 phosphate + 3 H(+) [RHEA:23704]
Step 2 of 4: diaminohydroxyphosphoribosylaminopyrimidine deaminase (EC 3.5.4.26); 5-amino-6-(5-phosphoribosylamino)uracil reductase (EC 1.1.1.193). Genes: ribD (FN961_14800, A0A553JM02)
  2,5-diamino-6-hydroxy-4-(5-phosphoribosylamino)-pyrimidine + H2O + H(+) = 5-amino-6-(5-phospho-D-ribosylamino)uracil + NH4(+) [RHEA:21868]
  5-amino-6-(5-phospho-D-ribitylamino)uracil + NADP(+) = 5-amino-6-(5-phospho-D-ribosylamino)uracil + NADPH + H(+) [RHEA:17845]

Sub-pathway: riboflavin from 2-hydroxy-3-oxobutyl phosphate and 5-amino-6-(D-ribitylamino)uracil
Step 1 of 2: 6,7-dimethyl-8-ribityllumazine synthase (EC 2.5.1.78). Genes: ribE (FN961_14815, A0A553JM23)
  (2S)-2-hydroxy-3-oxobutyl phosphate + 5-amino-6-(D-ribitylamino)uracil = 6,7-dimethyl-8-(1-D-ribityl)lumazine + phosphate + 2 H2O + H(+) [RHEA:26152]
